# Nutrient uptake > nitrogen assimilation > glutamate deamination

Organism: Trochodendron aralioides
Source: MapMan bin assignment (PLAZA 5.0)

Nutrient uptake > nitrogen assimilation > glutamate deamination > glutamate dehydrogenase (5):
- TAR626G1853
- TAR633G2713
- TAR623G0348
- TAR375G1107
- TAR272G0004

Identifier: 25.1.5
Parent bin: Nutrient uptake > nitrogen assimilation
Child terms with annotated genes: Nutrient uptake > nitrogen assimilation > glutamate deamination > glutamate dehydrogenase (5)
